S-adenosyl-L-methionine biosynthesis in Sterrhoptilus dennistouni

Class: Amino-acid biosynthesis. Proteins placed by automatic annotation (unreviewed entries).

Sub-pathway: S-adenosyl-L-methionine from L-methionine
Step 1 of 1: methionine adenosyltransferase (EC 2.5.1.6). Genes: Mat2a (STEDEN_R09583, A0A7K9RAB2), Mat1a (STEDEN_R04790, A0A7K9RNS9)
  L-methionine + ATP + H2O = S-adenosyl-L-methionine + phosphate + diphosphate [RHEA:21080]

Not placed at a step:
Other members. Genes: Mat2b (STEDEN_R03469, A0A7K9SCS0)
